# Protein homeostasis > proteolysis > serine-type peptidase activities > chloroplast Clp-type protease complex > adaptor component ClpS

Organism: Olea europaea
Source: MapMan bin assignment (PLAZA 5.0)

Genes assigned to this bin (1):
- Oeu024319.1

Identifier: 19.4.2.9.6
Parent bin: Protein homeostasis > proteolysis > serine-type peptidase activities > chloroplast Clp-type protease complex
